Organism: Chara braunii
Source: MapMan bin assignment (PLAZA 5.0)

Genes assigned to this bin (1):
- CBR_g46590

MapMan bin: Protein modification > lipidation > glycophosphatidylinositol (GPI) anchor addition > GPI transamidase complex > component PIG-S
Identifier: 18.3.4.2.2
Parent bin: Protein modification > lipidation > glycophosphatidylinositol (GPI) anchor addition > GPI transamidase complex
